CDP-diacylglycerol biosynthesis in Mycobacterium pseudokansasii

Class: Phospholipid metabolism. Proteins placed by automatic annotation (unreviewed entries).

Sub-pathway: CDP-diacylglycerol from sn-glycerol 3-phosphate
Step 1 of 3: glycerol-3-phosphate 1-O-acyltransferase (EC 2.3.1.15). Genes: plsB (LAUMK142_03903, A0A498QUA9)
  sn-glycerol 3-phosphate + an acyl-CoA = a 1-acyl-sn-glycero-3-phosphate + CoA [RHEA:15325]
Step 3 of 3: phosphatidate cytidylyltransferase (EC 2.7.7.41). Genes: cdsA (LAUMK142_01929, A0A498QNX3)
  a 1,2-diacyl-sn-glycero-3-phosphate + CTP + H(+) = a CDP-1,2-diacyl-sn-glycerol + diphosphate [RHEA:16229]
